Organism: Sorghum bicolor
Source: SorghumBicolorCyc table of 20230103 (computationally predicted pathway/genome database)

Steps:
1. 3 malonyl-CoA + (E)-cinnamoyl-CoA => pinocembrin chalcone + 4 coenzyme A + 3 CO2 (EC 2.3.1.-)
   enzyme: chalcone synthase, encoded by SbCHS2
2. pinocembrin chalcone => (2S)-pinocembrin (EC 5.5.1.6)
   no enzyme is linked to this step in the database
3. (2S)-pinocembrin + S-adenosyl-L-methionine => pinostrobin + S-adenosyl-L-homocysteine (EC 2.1.1)
   no enzyme is linked to this step in the database
4. (2S)-pinocembrin + dioxygen + 2-oxoglutarate => (+)-pinobanksin + CO2 + succinate (EC 1.14.11.9)
   enzyme: flavanone 3-dioxygenase, encoded by Sobic.002G137800, Sobic.006G190000, Sobic.006G257500, Sobic.006G253900, Sobic.006G254000, Sobic.006G190100, Sobic.006G118400, Sobic.006G236900, Sobic.006G257400, Sobic.006G237300, Sobic.001G526900, Sobic.001G166300, Sobic.001G166500, Sobic.001G314300, Sobic.007G167400, Sobic.007G216201, Sobic.005G097600, Sobic.009G028200, Sobic.003G021700, Sobic.010G060166
   follows step 2

Genes (21): SbCHS2, Sobic.002G137800, Sobic.006G190000, Sobic.006G257500, Sobic.006G253900, Sobic.006G254000, Sobic.006G190100, Sobic.006G118400, Sobic.006G236900, Sobic.006G257400, Sobic.006G237300, Sobic.001G526900, Sobic.001G166300, Sobic.001G166500, Sobic.001G314300, Sobic.007G167400, Sobic.007G216201, Sobic.005G097600, Sobic.009G028200, Sobic.003G021700, Sobic.010G060166

This is the pathway pinobanksin biosynthesis

Identifier: PWY-5059
Pathway class: Flavonol Biosynthesis
Linked pathways: (2S)-pinocembrin -> chrysin biosynthesis; (E)-cinnamoyl-CoA -> salicylate biosynthesis II
Expected taxonomic range: Coniferophyta
Evidence in the reference record: computational

Summary (from the reference record of this pathway):
General background: Flavanones such as naringenin, eriodictyol and pinocembrin are key intermediates in the flavonoid biosynthetic pathway in plants towards the synthesis of flavonols, anthocyanidins and catechins [PMID 15013767]. Pinobanksin, a dihydroflavonol (or flavanonol) is characterized by the absence of B-ring substitution (compare (+)-dihydrokaempferol, (+)-taxifolin) and has been frequently found in association with its metabolic predecessor pinocembrin and pinocembrin-7-methyl ether (pinostrobin) in pine species such as Pinus sylvestris and Pinus banksiana. Flavonoids in general are valuable natural products and have been thoroughly studied with respect to their manifold functions in plants [PMID 11724379] [PMID 3738520] and significant effect on human health [PMID 16176136]. Pinocembrin chalcone has antibacterial properties [PMID 9933997] and pinocmebrin exhibited larvicide activities on pest insects [PMID 2056764]. The flavanones naringenin and pinocembrin are central precursors of many flavonoids and branch points for various related pathways (flavonoid biosynthesis). That has attracted the research on the production of those compounds in microbial systems [PMID 16133333] [PMID 15932991] [PMID 12732539] by employing corresponding key genes of plants in varying assembled gene clusters. About the pathway: The entry enzyme into the flavonoid pathway is chalcone synthase (CHS). Chalcone synthase can use both p-coumaroyl-CoA and cinnamoyl-CoA, giving rise to naringenin chalcone or pinocembrin chalcone, respectively [PMID 1536925] [PMID 11880657]. Chalcone synthase is encoded in plants either as a single gene copy such as in Arabidosis thaliana [PMID 11557794], multiple gene copies as found in Petunia hybrida [PMID 2806915] or as a CHS gene family generally found in leguminous plants [PMID 7579172]. The question whether the observed substrate specificity (p-coumaroyl-CoA vs cinnamoyl-CoA and other starter CoA's) is a common feature of CHS or if the multiplicity of genes in certain plants accounts for that metabolic flexibility remains to be investigated. The formation of small amounts of pinocembrin chalcone as a side product has even been observed with stilbene synthases (STS) [PMID 12620343] [PMID 15821144] as has pinosylvin with chalcone synthases (CHS) [PMID 15821144] when cinnamoyl-CoA was provided accentuating the close relationship of the two polyketide synthases CHS and STS [PMID 2033084] [PMID 8083886]. The formation of pinocembrin has been observed in Sorghum bicolor as the result of the catalytic activity of chalcone synthase forming pinocembrin chalcone and the presumably spontaneous isomerization to the corresponding flavanon [PMID 15821144]. Pinocembrin has also been found as a constituent of the unsubstituted B-ring flavonoids in cell cultures of the cactus Cephalocereus senilis [PMID 7646065]. Pinocembrin is further metabolized to the flavanonol pinobanksin, catalyzed by the flavanone-3β-hydroxylase introducing a hydroxyl group to the 3β-position of ring C [PMID 15013767]. The 7-methylated ester of pinocembrin, i.e. pinostrobin has been isolated from honey and ginger (Boesenbergia pandurata) [PMID 12452678] but the corresponding enzyme remains to be isolated and characterized.
